Transport in Methylobrevis pamukkalensis PK2
Subsystem of EMBL GEMs Methylobrevis pamukkalensis PK2, a genome-scale metabolic model of Methylobrevis pamukkalensis PK2. It holds 49 reactions and 42 genes.
The model file names no subsystems; reactions are grouped by the subsystem or pathway that their identifiers have in BiGG, VMH, KEGG or MetaCyc, so a group may be only a fragment of its pathway.

- H+ [extracellular space] + 2-Phosphoglycolate [extracellular space] ⇌ 2-Phosphoglycolate [cytosol] + H+ [cytosol]. 2 Phosphoglycolate transport inout via proton symport, no gene assigned.
- 3'-AMP [extracellular space] + H+ [extracellular space] ⇌ H+ [cytosol] + 3'-AMP [cytosol]. 3  AMP transport inout via proton symport, no gene assigned.
- 3'-cmp [extracellular space] + H+ [extracellular space] ⇌ H+ [cytosol] + 3'-cmp [cytosol]. 3  CMP transport in via proton symport, no gene assigned.
- 3'-GMP [extracellular space] + H+ [extracellular space] ⇌ H+ [cytosol] + 3'-GMP [cytosol]. Guanosine 3  phsophate transport inout via proton symport, no gene assigned.
- 3'-UMP [extracellular space] + H+ [extracellular space] ⇌ H+ [cytosol] + 3'-UMP [cytosol]. 3  UMP transport in via proton symport, no gene assigned.
- L Arabinitol [extracellular space] ⇌ L Arabinitol [cytosol]. L arabinitol transport via passive diffusion, no gene assigned.
- 4-Aminobenzoate [extracellular space] ⇌ 4-Aminobenzoate [cytosol]. 4 aminobenzoate extracellular to cytosol, no gene assigned.
- ATP [cytosol] + H2O [cytosol] + R Acetoin [extracellular space] → ADP [cytosol] + H+ [cytosol] + Phosphate [cytosol] + R Acetoin [cytosol]. Acetoin transport via ABC system, no gene assigned.
- L-Arabinose [extracellular space] + H+ [extracellular space] ⇌ L-Arabinose [cytosol] + H+ [cytosol]. L-arabinose transport via proton symport, encoded by WP_083255535.1.
- L-Aspartate [extracellular space] + H+ [extracellular space] ⇌ L-Aspartate [cytosol] + H+ [cytosol]. L aspartate reversible transport via proton symport, encoded by WP_069307106.1.
- ATP [cytosol] + Cadmium [cytosol] + H2O [cytosol] → ADP [cytosol] + H+ [cytosol] + Phosphate [cytosol] + Cadmium [extracellular space]. Cadmium transport out via ABC system (EC 3.6.3.46), encoded by WP_069307742.1.
- ATP [cytosol] + H2O [cytosol] + Choline sulfate [extracellular space] → ADP [cytosol] + H+ [cytosol] + Phosphate [cytosol] + Choline sulfate [cytosol]. Choline sulfate transport in via ABC system, no gene assigned.
- Citrate [extracellular space] + H+ [extracellular space] + Nickel [extracellular space] → Citrate [cytosol] + H+ [cytosol] + Nickel [cytosol]. Citrate transport in via Ni complex, no gene assigned.
- Citrate [extracellular space] + H+ [extracellular space] + Zinc [extracellular space] → Citrate [cytosol] + H+ [cytosol] + Zinc [cytosol]. Citrate transport in via Zn complex, no gene assigned.
- H+ [extracellular space] + Diacetyl [cytosol] → H+ [cytosol] + Diacetyl [extracellular space]. Diacetyl transport out via proton antiport, no gene assigned.
- H+ [extracellular space] + Dextrin [extracellular space] → H+ [cytosol] + Dextrin [cytosol]. Dextrin transport in via proton symport, no gene assigned.
- Ethanolamine [extracellular space] + H+ [extracellular space] → Ethanolamine [cytosol] + H+ [cytosol]. Ethanolamine transport inout via proton symport, encoded by WP_069307492.1.
- ATP [cytosol] + H2O [cytosol] + Fe2+ [extracellular space] → ADP [cytosol] + Fe2+ [cytosol] + H+ [cytosol] + Phosphate [cytosol]. Iron (II) transport via ABC system, encoded by WP_069305360.1.
- H+ [extracellular space] + Folate [extracellular space] ⇌ H+ [cytosol] + Folate [cytosol]. Folate transport via proton simport, no gene assigned.
- Phosphoenolpyruvate [cytosol] + D-Fructose [extracellular space] → D-Fructose 1-phosphate [cytosol] + Pyruvate [cytosol]. D-fructose transport via PEP:Pyr PTS, encoded by WP_069307698.1.
- D-Galactose [extracellular space] + H+ [extracellular space] → D-Galactose [cytosol] + H+ [cytosol]. D galactose transport in via proton symport, encoded by WP_083255535.1.
- ATP [cytosol] + H2O [cytosol] + D-Glucose [extracellular space] → ADP [cytosol] + D-Glucose [cytosol] + H+ [cytosol] + Phosphate [cytosol]. D-glucose transport via ABC system (EC 3.6.3.17), encoded by WP_069305930.1 and WP_069306890.1 and WP_069306891.1.
- ATP [cytosol] + H2O [cytosol] + L-Glutamine [extracellular space] → ADP [cytosol] + L-Glutamine [cytosol] + H+ [cytosol] + Phosphate [cytosol]. L-glutamine transport via ABC system (EC 3.6.3.21), encoded by WP_069305485.1 and WP_069305486.1 and WP_069305504.1.
- ATP [cytosol] + H2O [cytosol] + L-Glutamate [extracellular space] → ADP [cytosol] + L-Glutamate [cytosol] + H+ [cytosol] + Phosphate [cytosol]. L-glutamate transport via ABC system (EC 3.6.3.21), encoded by WP_069305504.1 and WP_069308368.1.
- L-Glutamate [extracellular space] + H+ [extracellular space] ⇌ L-Glutamate [cytosol] + H+ [cytosol]. L glutamate transport via proton symport  reversible, encoded by WP_069307106.1.
- ATP [cytosol] + H2O [cytosol] + Glycine [periplasm] → ADP [cytosol] + Glycine [cytosol] + H+ [cytosol] + Phosphate [cytosol]. Glycine transport via ABC system, encoded by WP_069306994.1 and WP_069306995.1 and WP_069306996.1 and WP_069306997.1.
- H+ [periplasm] + Hexadecanoate (n-C16:0) [periplasm] → H+ [cytosol] + Hexadecanoate (n-C16:0) [cytosol]. Hexadecanoate transport via proton symport, encoded by WP_069307012.1 or WP_083255545.1.
- ATP [cytosol] + H2O [cytosol] + Potassium [extracellular space] → ADP [cytosol] + H+ [cytosol] + Potassium [cytosol] + Phosphate [cytosol]. Potassium ABC transporter (EC 3.6.3.12), encoded by WP_069306778.1 and WP_069306779.1 and WP_069306780.1.
- ATP [cytosol] + H2O [cytosol] + L-Leucine [extracellular space] → ADP [cytosol] + H+ [cytosol] + L-Leucine [cytosol] + Phosphate [cytosol]. L-leucine transport via ABC system, encoded by WP_069306341.1 and WP_069306342.1 and WP_069306356.1 and WP_069306739.1 and WP_083255569.1.
- ATP [cytosol] + H2O [cytosol] + Maltose [extracellular space] → ADP [cytosol] + H+ [cytosol] + Maltose [cytosol] + Phosphate [cytosol]. Maltose transport via ABC system (EC 3.6.3.19), encoded by WP_069305930.1 and WP_069306890.1 and WP_069306891.1.
- ATP [cytosol] + H2O [cytosol] + Maltoheptaose [extracellular space] → ADP [cytosol] + H+ [cytosol] + Maltoheptaose [cytosol] + Phosphate [cytosol]. MALTHPabc, encoded by WP_069305930.1 and WP_069306890.1 and WP_069306891.1.
- Magnesium [extracellular space] → Magnesium [cytosol]. Magnesium transport in/out via permease (no H+), encoded by WP_083255846.1.
- ATP [cytosol] + H2O [cytosol] + Methanesulfonate [extracellular space] → ADP [cytosol] + H+ [cytosol] + Methanesulfonate [cytosol] + Phosphate [cytosol]. Methanesulfonate transport via ABC system, encoded by WP_069307579.1 and WP_069307860.1 and WP_083255799.1.
- H+ [periplasm] + Ammonium [periplasm] → H+ [cytosol] + Ammonium [cytosol]. Ammonia ireversible transport (periplasm), encoded by WP_069306028.1 or WP_069306139.1.
- H+ [extracellular space] + Nitrite [extracellular space] ⇌ H+ [cytosol] + Nitrite [cytosol]. Nitrite transport in via proton symport, reversible, no gene assigned.
- H+ [extracellular space] + L Ornithine [extracellular space] → H+ [cytosol] + L Ornithine [cytosol]. Ornithine transport in via proton symport, no gene assigned.
- Phthiocerol dimycocerosate A (Mtb) [cytosol] → Phthiocerol dimycocerosate A (Mtb) [extracellular space]. Pdima translocase, no gene assigned.
- ATP [cytosol] + H2O [cytosol] + Phosphate [extracellular space] → ADP [cytosol] + H+ [cytosol] + 2 Phosphate [cytosol]. Phosphate transport via ABC system (EC 3.6.3.27), encoded by WP_083255739.1.
- ATP [cytosol] + H2O [cytosol] + Putrescine [extracellular space] → ADP [cytosol] + H+ [cytosol] + Phosphate [cytosol] + Putrescine [cytosol]. Putrescine transport via ABC system (EC 3.6.3.31), encoded by WP_069306663.1 and WP_069306664.1 and WP_069306665.1 and WP_069307432.1.
- Putrescine [cytosol] + Agmatine [periplasm] ⇌ Agmatine [cytosol] + Putrescine [periplasm]. Agmatine/putrescine antiporter (periplasm), no gene assigned.
- ATP [cytosol] + H2O [cytosol] + D-Ribose [extracellular space] → ADP [cytosol] + H+ [cytosol] + Phosphate [cytosol] + D-Ribose [cytosol]. D-ribose transport via ABC system (EC 3.6.3.17), encoded by WP_069305930.1 and WP_069306890.1 and WP_069306891.1.
- H+ [extracellular space] + Riboflavin [extracellular space] → H+ [cytosol] + Riboflavin [cytosol]. Riboflavin transport in via proton symport, no gene assigned.
- H+ [extracellular space] + Shikimate [extracellular space] ⇌ H+ [cytosol] + Shikimate [cytosol]. SKMt2, encoded by WP_069307024.1.
- H+ [extracellular space] + Sulfate [extracellular space] → H+ [cytosol] + Sulfate [cytosol]. Sulfate transport in via proton symport, encoded by WP_069305509.1 or WP_069307239.1 or WP_069307463.1.
- ATP [cytosol] + H2O [cytosol] + Spermidine [extracellular space] → ADP [cytosol] + H+ [cytosol] + Phosphate [cytosol] + Spermidine [cytosol]. Spermidine transport via ABC system (EC 3.6.3.31), encoded by WP_069306663.1 and WP_069306664.1 and WP_069306665.1 and WP_069307432.1.
- H+ [extracellular space] + Thymine [extracellular space] ⇌ H+ [cytosol] + Thymine [cytosol]. Thymine transport inout via proton symport, no gene assigned.
- ATP [cytosol] + H2O [cytosol] + Trehalose [extracellular space] → ADP [cytosol] + H+ [cytosol] + Phosphate [cytosol] + Trehalose [cytosol]. Trehalose  transport via ABC system, encoded by WP_069305930.1 and WP_069306890.1 and WP_069306891.1.
- ATP [cytosol] + H2O [cytosol] + Cu2+ [extracellular space] → ADP [cytosol] + Cu2+ [cytosol] + H+ [cytosol] + Phosphate [cytosol]. Copper transport via ABC system (EC 3.6.3.4), encoded by WP_069307742.1.
- ATP [cytosol] + Cu2+ [cytosol] + H2O [cytosol] → ADP [cytosol] + H+ [cytosol] + Phosphate [cytosol] + Cu2+ [extracellular space]. Copper export via ATPase (EC 3.6.3.4), encoded by WP_069307742.1.